Folate metabolism in Roseburia intestinalis ERR1022474
Subsystem of AGORA2 Roseburia intestinalis ERR1022474, a genome-scale metabolic model of Roseburia intestinalis ERR1022474, version 2.01. It holds 12 reactions and 9 genes.

1. 4-amino-4-deoxychorismate synthase, EC 2.6.1.85
   chorismate + L-glutamine => 4-amino-4-deoxychorismate + L-glutamate  (cytosol)
   Genes: ERR1022474.contigs.RAST.CDS.3793

2. dihydrofolate synthase, EC 6.3.2.12
   ATP + Dihydropteroate + L-glutamate => ADP + 7,8-Dihydrofolate + proton + hydrogenphosphate  (cytosol)
   Genes: ERR1022474.contigs.RAST.CDS.3399 and ERR1022474.contigs.RAST.CDS.3399

3. dihydrofolate reductase, EC 1.5.1.3
   7,8-Dihydrofolate + Nicotinamide adenine dinucleotide phosphate <=> Folate + Nicotinamide adenine dinucleotide phosphate - reduced  (cytosol)
   Genes: ERR1022474.contigs.RAST.CDS.544

4. Dihydrofolate Reductase, EC 1.5.1.3
   7,8-Dihydrofolate + proton + Nicotinamide adenine dinucleotide phosphate - reduced <=> Nicotinamide adenine dinucleotide phosphate + 5,6,7,8-Tetrahydrofolate  (cytosol)
   Genes: ERR1022474.contigs.RAST.CDS.544

5. TetrahydrofolateL-glutamate gamma-ligase (ADP-forming), EC 6.3.2.17
   ATP + L-glutamate + 5,6,7,8-Tetrahydrofolate => ADP + proton + hydrogenphosphate + Tetrahydrofolyl-[Glu](2)  (cytosol)
   Genes: ERR1022474.contigs.RAST.CDS.3399 and ERR1022474.contigs.RAST.CDS.3399

6. Formate-Tetrahydrofolate Ligase, EC 6.3.2.17
   ATP + Formate + 5,6,7,8-Tetrahydrofolate => 10-Formyltetrahydrofolate + ADP + hydrogenphosphate  (cytosol)
   Genes: ERR1022474.contigs.RAST.CDS.3191

7. Folylpolyglutamate Synthetase (10Fthf), EC 6.3.2.17
   10-Formyltetrahydrofolate + ATP + 4 L-glutamate => 10-formyltetrahydrofolate-[Glu](5) + ADP + 3 Water + proton + hydrogenphosphate  (cytosol)
   Genes: ERR1022474.contigs.RAST.CDS.3399 and ERR1022474.contigs.RAST.CDS.3399

8. Methenyltetrahydrofolate Cyclohydrolase, EC 3.5.4.9
   Water + 5,10-Methenyltetrahydrofolate <=> 10-Formyltetrahydrofolate + proton  (cytosol)
   Genes: ERR1022474.contigs.RAST.CDS.3191 or (ERR1022474.contigs.RAST.CDS.714 and ERR1022474.contigs.RAST.CDS.714)

9. Formiminotetrahydrofolate Cyclodeaminase (Ec 4.3.1.4), EC 3.2.1.18
   5-Formiminotetrahydrofolate + 2 proton <=> 5,10-Methenyltetrahydrofolate + Ammonium  (cytosol)
   Genes: ERR1022474.contigs.RAST.CDS.713

10. Methylenetetrahydrofolate Dehydrogenase (NADP), EC 1.5.1.5
   5,10-Methylenetetrahydrofolate + Nicotinamide adenine dinucleotide phosphate <=> 5,10-Methenyltetrahydrofolate + Nicotinamide adenine dinucleotide phosphate - reduced  (cytosol)
   Genes: ERR1022474.contigs.RAST.CDS.714 and ERR1022474.contigs.RAST.CDS.714

11. 5-Formethyltetrahydrofolate Cyclo-Ligase, EC 6.3.3.2
   5-formyltetrahydrofolate(2-) + ATP => ADP + 5,10-Methenyltetrahydrofolate + hydrogenphosphate  (cytosol)
   Genes: ERR1022474.contigs.RAST.CDS.4105

12. methylenetetrahydrofolate reductase NADPH2, EC 1.5.1.20
   5-Methyltetrahydrofolate + Nicotinamide adenine dinucleotide phosphate <=> 2 proton + 5,10-Methylenetetrahydrofolate + Nicotinamide adenine dinucleotide phosphate - reduced  (cytosol)
   Genes: ERR1022474.contigs.RAST.CDS.2430 or ERR1022474.contigs.RAST.CDS.3820